Phosphatidylinositol phosphate biosynthesis in Chauna torquata

Class: Phospholipid metabolism. Proteins placed by automatic annotation (unreviewed entries).

Member: phosphatidylinositol-4,5-bisphosphate 3-kinase (EC 2.7.1.153); phosphatidylinositol 3-kinase (EC 2.7.1.137). Genes: Pik3cd (CHATOR_R04682, A0A7L0K2S2)
  a 1,2-diacyl-sn-glycero-3-phospho-(1D-myo-inositol-4,5-bisphosphate) + ATP = a 1,2-diacyl-sn-glycero-3-phospho-(1D-myo-inositol-3,4,5-trisphosphate) + ADP + H(+) [RHEA:21292]
  a 1,2-diacyl-sn-glycero-3-phospho-(1D-myo-inositol) + ATP = a 1,2-diacyl-sn-glycero-3-phospho-(1D-myo-inositol-3-phosphate) + ADP + H(+) [RHEA:12709]
  1-octadecanoyl-2-(5Z,8Z,11Z,14Z)-eicosatetraenoyl-sn-glycero-3-phospho-1D-myo-inositol 4,5-bisphosphate + ATP = 1-octadecanoyl-2-(5Z,8Z,11Z,14Z-eicosatetraenoyl)-sn-glycero-3-phospho-(1D-myo-inositol 3,4,5-triphosphate) + ADP + H(+) [RHEA:43396]
Member: phosphatidylinositol-4,5-bisphosphate 3-kinase (EC 2.7.1.153); non-specific serine/threonine protein kinase (EC 2.7.11.1); phosphatidylinositol 3-kinase (EC 2.7.1.137); phosphatidylinositol-4-phosphate 3-kinase (EC 2.7.1.154). Genes: Pik3cg (CHATOR_R01644, A0A7L0JYI4)
  a 1,2-diacyl-sn-glycero-3-phospho-(1D-myo-inositol-4,5-bisphosphate) + ATP = a 1,2-diacyl-sn-glycero-3-phospho-(1D-myo-inositol-3,4,5-trisphosphate) + ADP + H(+) [RHEA:21292]
  L-seryl-[protein] + ATP = O-phospho-L-seryl-[protein] + ADP + H(+) [RHEA:17989]
  a 1,2-diacyl-sn-glycero-3-phospho-(1D-myo-inositol) + ATP = a 1,2-diacyl-sn-glycero-3-phospho-(1D-myo-inositol-3-phosphate) + ADP + H(+) [RHEA:12709]
  a 1,2-diacyl-sn-glycero-3-phospho-(1D-myo-inositol 4-phosphate) + ATP = a 1,2-diacyl-sn-glycero-3-phospho-(1D-myo-inositol-3,4-bisphosphate) + ADP + H(+) [RHEA:18373]
